Tetrahydrobiopterin biosynthesis in Monopterus albus

Class: Cofactor biosynthesis. Proteins placed by automatic annotation (unreviewed entries).

Sub-pathway: tetrahydrobiopterin from 7,8-dihydroneopterin triphosphate
Step 1 of 3: 6-pyruvoyltetrahydropterin synthase (EC 4.2.3.12). Genes: ENSMALG00000019016.1 (A0A3Q3R628)
  7,8-dihydroneopterin 3'-triphosphate = 6-pyruvoyl-5,6,7,8-tetrahydropterin + triphosphate + H(+) [RHEA:22048]

Not placed at a step:
Other members. Genes: ENSMALG00000019016.1 (A0A3Q3R631)
